Organism: Klebsiella pneumoniae subsp. pneumoniae HS11286. Proteins placed by automatic annotation (unreviewed entries).

Sub-pathway: L-asparagine from L-aspartate (ammonia route)
Step 1 of 1: aspartate--ammonia ligase (EC 6.3.1.1). Genes: asnA (KPHS_00030, A0A0H3GK03)
  L-aspartate + NH4(+) + ATP = L-asparagine + AMP + diphosphate + H(+) [RHEA:11372]

Pathway: L-asparagine biosynthesis (amino-acid biosynthesis) in Klebsiella pneumoniae subsp. pneumoniae HS11286.
